Organism: Magnolia biondii
Source: MapMan bin assignment (PLAZA 5.0)

Genes assigned to this bin (2):
- MBI19_g16671_MAGBIO
- MBI19_g36248_MAGBIO

MapMan bin: Solute transport > carrier-mediated transport > DMT superfamily > nucleobase cation transporter (UPS)
Identifier: 24.2.1.2
Parent bin: Solute transport > carrier-mediated transport > DMT superfamily
